Organism: Oryza brachyantha
Source: MapMan bin assignment (PLAZA 5.0)

Genes assigned to this bin (5):
LOC102700075, LOC102711105, LOC102716780, OB06G21140, OB09G12460

MapMan bin: Solute transport > carrier-mediated transport > CPA superfamily > CPA-1 family > proton:cation antiporter (NHX)
Identifier: 24.2.8.1.1
Parent bin: Solute transport > carrier-mediated transport > CPA superfamily > CPA-1 family
